Valine, leucine and isoleucine biosynthesis - Sulfurovum mangrovi
KEGG pathway smab00290
Organism: Sulfurovum mangrovi (Prokaryotes > Bacteria > Campylobacterota > Sulfurovum)
The steps and any description are KEGG's general ones. This genome's genes are matched to them by orthology.
Class: Metabolism > Amino acid metabolism

[Valine/isoleucine biosynthesis, pyruvate => valine / 2-oxobutanoate => isoleucine (module M00019, complete in this genome)]
1) Pyruvate => (S)-2-Acetolactate. (S)-2-Acetolactate + CO2 <=> 2 Pyruvate (R00226, EC 2.2.1.6). Catalysed by acetolactate synthase I/II/III large subunit: LN246_10295; acetolactate synthase I/III small subunit: ilvN (LN246_10290).
2) (S)-2-Acetolactate <=> 3-Hydroxy-3-methyl-2-oxobutanoic acid (R05071, EC 1.1.1.86). Catalysed by ketol-acid reductoisomerase: ilvC (LN246_02155).
3) 3-Hydroxy-3-methyl-2-oxobutanoic acid <=> (R)-2,3-Dihydroxy-3-methylbutanoate. (R)-2,3-Dihydroxy-3-methylbutanoate + NADP+ <=> 3-Hydroxy-3-methyl-2-oxobutanoic acid + NADPH + H+ (R04440, EC 1.1.1.86). Catalysed by ketol-acid reductoisomerase: ilvC.
  Alternative to steps 2-3: (S)-2-Acetolactate => (R)-2,3-Dihydroxy-3-methylbutanoate. (R)-2,3-Dihydroxy-3-methylbutanoate + NADP+ <=> (S)-2-Acetolactate + NADPH + H+ (R04439, EC 1.1.1.86). Catalysed by ketol-acid reductoisomerase: ilvC.
4) (R)-2,3-Dihydroxy-3-methylbutanoate => 3-Methyl-2-oxobutanoic acid. (R)-2,3-Dihydroxy-3-methylbutanoate <=> 3-Methyl-2-oxobutanoic acid + H2O (R04441, EC 4.2.1.9). Catalysed by dihydroxy-acid dehydratase: ilvD (LN246_12710).
5) 3-Methyl-2-oxobutanoic acid => L-Valine. L-Valine + 2-Oxoglutarate <=> 3-Methyl-2-oxobutanoic acid + L-Glutamate (R01214, EC 2.6.1.42). Catalysed by branched-chain amino acid aminotransferase: LN246_01440, LN246_13985.
6) New starting compound: 2-Oxobutanoate => (S)-2-Aceto-2-hydroxybutanoate. Pyruvate + 2-Oxobutanoate <=> (S)-2-Aceto-2-hydroxybutanoate + CO2 (R08648, EC 2.2.1.6). Catalysed by acetolactate synthase I/II/III large subunit: LN246_10295; acetolactate synthase I/III small subunit: ilvN.
7) (S)-2-Aceto-2-hydroxybutanoate <=> (R)-3-Hydroxy-3-methyl-2-oxopentanoate (R05069, EC 1.1.1.86). Catalysed by ketol-acid reductoisomerase: ilvC.
8) (R)-3-Hydroxy-3-methyl-2-oxopentanoate <=> (R)-2,3-Dihydroxy-3-methylpentanoate. (R)-2,3-Dihydroxy-3-methylpentanoate + NADP+ <=> (R)-3-Hydroxy-3-methyl-2-oxopentanoate + NADPH + H+ (R05068, EC 1.1.1.86). Catalysed by ketol-acid reductoisomerase: ilvC.
9) (R)-2,3-Dihydroxy-3-methylpentanoate => (S)-3-Methyl-2-oxopentanoic acid. (R)-2,3-Dihydroxy-3-methylpentanoate <=> (S)-3-Methyl-2-oxopentanoic acid + H2O (R05070, EC 4.2.1.9). Catalysed by dihydroxy-acid dehydratase: ilvD.
10) (S)-3-Methyl-2-oxopentanoic acid => L-Isoleucine. L-Isoleucine + 2-Oxoglutarate <=> (S)-3-Methyl-2-oxopentanoic acid + L-Glutamate (R02199, EC 2.6.1.42). Catalysed by branched-chain amino acid aminotransferase: LN246_01440, LN246_13985.

[Leucine biosynthesis, 2-oxoisovalerate => 2-oxoisocaproate (module M00432, complete in this genome)]
1) 3-Methyl-2-oxobutanoic acid + Acetyl-CoA => alpha-Isopropylmalate. alpha-Isopropylmalate + CoA <=> Acetyl-CoA + 3-Methyl-2-oxobutanoic acid + H2O (R01213, EC 2.3.3.13). Catalysed by 2-isopropylmalate synthase: LN246_10945.
2) alpha-Isopropylmalate <=> (2R,3S)-3-Isopropylmalate. alpha-Isopropylmalate <=> 2-Isopropylmaleate + H2O (R03968, EC 4.2.1.33). Catalysed by 3-isopropylmalate/(R)-2-methylmalate dehydratase large subunit: leuC (LN246_00875); 3-isopropylmalate/(R)-2-methylmalate dehydratase small subunit: LN246_09790. Then: (2R,3S)-3-Isopropylmalate <=> 2-Isopropylmaleate + H2O (R04001, EC 4.2.1.33). Catalysed by 3-isopropylmalate/(R)-2-methylmalate dehydratase large subunit: leuC; 3-isopropylmalate/(R)-2-methylmalate dehydratase small subunit: LN246_09790.
3) (2R,3S)-3-Isopropylmalate => 4-Methyl-2-oxopentanoate. (2R,3S)-3-Isopropylmalate + NAD+ <=> (2S)-2-Isopropyl-3-oxosuccinate + NADH + H+ (R04426, EC 1.1.1.85). Catalysed by 3-isopropylmalate dehydrogenase: leuB (LN246_09785). Then: 4-Methyl-2-oxopentanoate + CO2 <=> (2S)-2-Isopropyl-3-oxosuccinate (R01652). Non-enzymatic.

[Isoleucine biosynthesis, pyruvate => 2-oxobutanoate (module M00535, partly present)]
1) Pyruvate => (R)-2-Methylmalate. Reaction R07399. No gene is listed for this step.
2) (R)-2-Methylmalate => 2-Methylmaleate. (R)-2-Methylmalate <=> 2-Methylmaleate + H2O (R03896, EC 4.2.1.35). Catalysed by 3-isopropylmalate/(R)-2-methylmalate dehydratase large subunit: leuC; 3-isopropylmalate/(R)-2-methylmalate dehydratase small subunit: LN246_09790.
3) 2-Methylmaleate => D-erythro-3-Methylmalate. 2-Methylmaleate + H2O <=> D-erythro-3-Methylmalate (R03898, EC 4.2.1.35). Catalysed by 3-isopropylmalate/(R)-2-methylmalate dehydratase large subunit: leuC; 3-isopropylmalate/(R)-2-methylmalate dehydratase small subunit: LN246_09790.
4) D-erythro-3-Methylmalate => 2-Oxobutanoate. 2-Oxobutanoate + CO2 + NADH + H+ <=> D-erythro-3-Methylmalate + NAD+ (R00994, EC 1.1.1.85). Catalysed by 3-isopropylmalate dehydrogenase: leuB.

[Further reactions]
  L-Threonine => 2-Oxobutanoate. L-Threonine <=> 2-Oxobutanoate + Ammonia (R00996, EC 4.3.1.19). Catalysed by threonine dehydratase: ilvA (LN246_10305).
  L-Leucine <=> 4-Methyl-2-oxopentanoate. L-Leucine + 2-Oxoglutarate <=> 4-Methyl-2-oxopentanoate + L-Glutamate (R01090, EC 2.6.1.42). Catalysed by branched-chain amino acid aminotransferase: LN246_01440, LN246_13985.

[Modules complete in this genome]
  Valine/isoleucine biosynthesis, pyruvate => valine / 2-oxobutanoate => isoleucine (M00019)
  Isoleucine biosynthesis, threonine => 2-oxobutanoate => isoleucine (M00570)
  Leucine biosynthesis, 2-oxoisovalerate => 2-oxoisocaproate (M00432)
